Organism: Lishizhenia tianjinensis. Proteins placed by automatic annotation (unreviewed entries).

Member: glycine hydroxymethyltransferase (EC 2.1.2.1). Genes: glyA (SAMN05216474_0505, A0A1I6XXJ3)
  (6R)-5,10-methylene-5,6,7,8-tetrahydrofolate + glycine + H2O = (6S)-5,6,7,8-tetrahydrofolate + L-serine [RHEA:15481]
Member: methylenetetrahydrofolate reductase (NADH) (EC 1.5.1.54); methylenetetrahydrofolate reductase [NAD(P)H] (EC 1.5.1.20). Genes: SAMN05216474_2501 (A0A1I7B325)
  (6S)-5-methyl-5,6,7,8-tetrahydrofolate + NAD(+) = (6R)-5,10-methylene-5,6,7,8-tetrahydrofolate + NADH + H(+) [RHEA:19821]
Member: methenyltetrahydrofolate cyclohydrolase (EC 3.5.4.9); methylenetetrahydrofolate dehydrogenase (NADP(+)) (EC 1.5.1.5). Genes: folD (SAMN05216474_1089, A0A1I6YQA7)
  (6R)-5,10-methenyltetrahydrofolate + H2O = (6R)-10-formyltetrahydrofolate + H(+) [RHEA:23700]
  (6R)-5,10-methylene-5,6,7,8-tetrahydrofolate + NADP(+) = (6R)-5,10-methenyltetrahydrofolate + NADPH [RHEA:22812]

Pathway: tetrahydrofolate interconversion (one-carbon metabolism) in Lishizhenia tianjinensis.
